Protein biosynthesis > ribosome biogenesis > rRNA biosynthesis > ITS2 rRNA removal > polynucleotide kinase (GRC3)
Oryza sativa ssp. japonica, MapMan bin assignment (PLAZA 5.0)

Identifier: 17.1.1.9.2
Parent bin: Protein biosynthesis > ribosome biogenesis > rRNA biosynthesis > ITS2 rRNA removal

Genes assigned to this bin (2):
- LOC4325340 (polynucleotide 5'-hydroxyl-kinase NOL9)
- LOC9266323 (polynucleotide 5'-hydroxyl-kinase NOL9)
